Formaldehyde degradation in Fusarium sporotrichioides

Class: One-carbon metabolism. Proteins placed by automatic annotation (unreviewed entries).

Sub-pathway: formate from formaldehyde (glutathione route)
Step 1 of 3: S-(hydroxymethyl)glutathione synthase (EC 4.4.1.22). Genes: FSPOR_2458 (A0A395SL81)
  S-(hydroxymethyl)glutathione = glutathione + formaldehyde [RHEA:22488]
